Thyroid hormone biosynthesis in Phocoena sinus

Class: Hormone biosynthesis. Proteins placed by automatic annotation (unreviewed entries).

Member: NAD(P)H oxidase (H2O2-forming) (EC 1.6.3.1). Genes: DUOX2 (A0A8C9AZW9)
  NADPH + O2 + H(+) = H2O2 + NADP(+) [RHEA:11260]
  NADH + O2 + H(+) = H2O2 + NAD(+) [RHEA:11264]
Member: iodide peroxidase (EC 1.11.1.8). Genes: TPO (A0A8C9EEV0)
  2 iodide + H2O2 + 2 H(+) = diiodine + 2 H2O [RHEA:23336]
  [thyroglobulin]-3-iodo-L-tyrosine + [thyroglobulin]-3,5-diiodo-L-tyrosine + H2O2 = [thyroglobulin]-3,3',5-triiodo-L-thyronine + [thyroglobulin]-dehydroalanine + 2 H2O [RHEA:48968]
  2 [thyroglobulin]-3,5-diiodo-L-tyrosine + H2O2 = [thyroglobulin]-L-thyroxine + [thyroglobulin]-dehydroalanine + 2 H2O [RHEA:48964]
  [thyroglobulin]-3-iodo-L-tyrosine + iodide + H2O2 + H(+) = [thyroglobulin]-3,5-diiodo-L-tyrosine + 2 H2O [RHEA:48960]
  [thyroglobulin]-L-tyrosine + iodide + H2O2 + H(+) = [thyroglobulin]-3-iodo-L-tyrosine + 2 H2O [RHEA:48956]
Member: iodide peroxidase (EC 1.11.1.8). Genes: TPO (A0A8C9EEW3)
  [thyroglobulin]-3-iodo-L-tyrosine + iodide + H2O2 + H(+) = [thyroglobulin]-3,5-diiodo-L-tyrosine + 2 H2O [RHEA:48960]
  [thyroglobulin]-L-tyrosine + iodide + H2O2 + H(+) = [thyroglobulin]-3-iodo-L-tyrosine + 2 H2O [RHEA:48956]
  2 [thyroglobulin]-3,5-diiodo-L-tyrosine + H2O2 = [thyroglobulin]-L-thyroxine + [thyroglobulin]-dehydroalanine + 2 H2O [RHEA:48964]
  2 iodide + H2O2 + 2 H(+) = diiodine + 2 H2O [RHEA:23336]
  [thyroglobulin]-3-iodo-L-tyrosine + [thyroglobulin]-3,5-diiodo-L-tyrosine + H2O2 = [thyroglobulin]-3,3',5-triiodo-L-thyronine + [thyroglobulin]-dehydroalanine + 2 H2O [RHEA:48968]
Member: iodide peroxidase (EC 1.11.1.8). Genes: TPO (A0A8C9KZ91)
  [thyroglobulin]-3-iodo-L-tyrosine + iodide + H2O2 + H(+) = [thyroglobulin]-3,5-diiodo-L-tyrosine + 2 H2O [RHEA:48960]
  [thyroglobulin]-3-iodo-L-tyrosine + [thyroglobulin]-3,5-diiodo-L-tyrosine + H2O2 = [thyroglobulin]-3,3',5-triiodo-L-thyronine + [thyroglobulin]-dehydroalanine + 2 H2O [RHEA:48968]
  [thyroglobulin]-L-tyrosine + iodide + H2O2 + H(+) = [thyroglobulin]-3-iodo-L-tyrosine + 2 H2O [RHEA:48956]
  2 [thyroglobulin]-3,5-diiodo-L-tyrosine + H2O2 = [thyroglobulin]-L-thyroxine + [thyroglobulin]-dehydroalanine + 2 H2O [RHEA:48964]
  2 iodide + H2O2 + 2 H(+) = diiodine + 2 H2O [RHEA:23336]
